Organism: Olea europaea
Source: MapMan bin assignment (PLAZA 5.0)

Genes assigned to this bin (2):
- Oeu010397.1
- Oeu018597.1

MapMan bin: Solute transport > carrier-mediated transport > plastidial iron permease (PIC1)
Identifier: 24.2.24
Parent bin: Solute transport > carrier-mediated transport
